Organism: Vigna radiata

Inferred computationally, by protein orthology, from the curated rice pathway; names of forms and residue numbers follow that pathway's proteins.

Steps:

Step 1: Expression of Hd1 (ABA-independent)
Outputs: Homologues of Hd1
Location: nucleoplasm
Where:
  Homologues of Hd1 = any of Vradi04g09860, LOC106768879

Members (2): LOC106768879, Vradi04g09860

Pathway: Drought escape (DE) via ABA-independent pathway
Plant Reactome R-VRA-9928946

Part of: Mild drought